A KEGG organism pathway
Organism: Ottowia testudinis (Prokaryotes > Bacteria > Betaproteobacteria > Ottowia)
Genes are placed on KEGG's reference pathway by orthology. The organism may not use every step.

Genes:
  uvrA (J1M35_01630): excinuclease ABC subunit UvrA [K03701]
  uvrB (J1M35_15350): excinuclease ABC subunit UvrB [K03702]
  uvrC (J1M35_14590): excinuclease ABC subunit UvrC [K03703]
  J1M35_07565: UvrD-helicase domain-containing protein [K03657; EC 5.6.2.4]
  J1M35_13230: ATP-dependent helicase [K03657; EC 5.6.2.4]
  polA (J1M35_07610): DNA polymerase I [K02335; EC 2.7.7.7]
  ligA (J1M35_09235): NAD-dependent DNA ligase LigA [K01972; EC 6.5.1.2]

Name of this pathway: Nucleotide excision repair - Ottowia testudinis
KEGG pathway otd03420
Class: Genetic Information Processing > Replication and repair
